A KEGG organism pathway
Organism: Polynucleobacter wuianus (Prokaryotes > Bacteria > Betaproteobacteria > Polynucleobacter)
Genes are placed on KEGG's reference pathway by orthology. The organism may not use every step.

Reaction sequence 1 (genes listed for only part of it)
(1) CO2 + D-Ribulose 1,5-bisphosphate => 3-Phospho-D-glycerate. Reaction R00024. No gene is listed for this step.
(2) 3-Phospho-D-glycerate => 3-Phospho-D-glyceroyl phosphate. ATP + 3-Phospho-D-glycerate <=> ADP + 3-Phospho-D-glyceroyl phosphate (R01512, EC 2.7.2.3). Catalysed by phosphoglycerate kinase: A8O14_10045.
(3) 3-Phospho-D-glyceroyl phosphate => D-Glyceraldehyde 3-phosphate. D-Glyceraldehyde 3-phosphate + Orthophosphate + NAD+ <=> 3-Phospho-D-glyceroyl phosphate + NADH + H+ (R01061, EC 1.2.1.12). Catalysed by glyceraldehyde 3-phosphate dehydrogenase (phosphorylating): A8O14_01230.
(4) D-Glyceraldehyde 3-phosphate <=> Glycerone phosphate (R01015, EC 5.3.1.1). Catalysed by triosephosphate isomerase (TIM): A8O14_04720.
(5) D-Glyceraldehyde 3-phosphate + Glycerone phosphate => D-Fructose 1,6-bisphosphate. D-Fructose 1,6-bisphosphate <=> Glycerone phosphate + D-Glyceraldehyde 3-phosphate (R01068, EC 4.1.2.13). Catalysed by fructose-bisphosphate aldolase, class II: A8O14_10035.
(6) D-Fructose 1,6-bisphosphate => D-Fructose 6-phosphate. D-Fructose 1,6-bisphosphate + H2O <=> D-Fructose 6-phosphate + Orthophosphate (R00762, EC 3.1.3.11). Catalysed by fructose-1,6-bisphosphatase I: A8O14_07100.
(7) D-Fructose 6-phosphate + D-Glyceraldehyde 3-phosphate <=> D-Erythrose 4-phosphate + D-Xylulose 5-phosphate (R01067, EC 2.2.1.1). Catalysed by transketolase: A8O14_01225.
(8) D-Erythrose 4-phosphate + Glycerone phosphate => Sedoheptulose 1,7-bisphosphate. Sedoheptulose 1,7-bisphosphate <=> Glycerone phosphate + D-Erythrose 4-phosphate (R01829, EC 4.1.2.13). Catalysed by fructose-bisphosphate aldolase, class II: A8O14_10035.
(9) From the product of step 7: D-Erythrose 4-phosphate + D-Fructose 6-phosphate => Sedoheptulose 7-phosphate + D-Glyceraldehyde 3-phosphate. Sedoheptulose 7-phosphate + D-Glyceraldehyde 3-phosphate <=> D-Erythrose 4-phosphate + D-Fructose 6-phosphate (R08575, EC 2.2.1.2). Catalysed by transaldolase: A8O14_04050.
(10) From the product of step 8: Sedoheptulose 1,7-bisphosphate => Sedoheptulose 7-phosphate. Reaction R01845. No gene is listed for this step.
(11) Sedoheptulose 7-phosphate + D-Glyceraldehyde 3-phosphate <=> D-Ribose 5-phosphate + D-Xylulose 5-phosphate (R01641, EC 2.2.1.1). Catalysed by transketolase: A8O14_01225.
(12) D-Ribose 5-phosphate <=> D-Ribulose 5-phosphate (R01056, EC 5.3.1.6). Catalysed by ribose 5-phosphate isomerase A: A8O14_04055.
(13) From the product of step 11: D-Xylulose 5-phosphate => D-Ribulose 5-phosphate. D-Ribulose 5-phosphate <=> D-Xylulose 5-phosphate (R01529, EC 5.1.3.1). Catalysed by ribulose-phosphate 3-epimerase: A8O14_00820.
(14) D-Ribulose 5-phosphate => D-Ribulose 1,5-bisphosphate. Reaction R01523. No gene is listed for this step.

Further reactions
* Oxaloacetate => (S)-Malate. (S)-Malate + NAD+ <=> Oxaloacetate + NADH + H+ (R00342, EC 1.1.1.37). Catalysed by malate dehydrogenase: A8O14_04285.
* (S)-Malate <=> Pyruvate + CO2. (S)-Malate + NADP+ <=> Pyruvate + CO2 + NADPH + H+ (R00216, EC 1.1.1.40). Catalysed by malate dehydrogenase (oxaloacetate-decarboxylating)(NADP+): A8O14_01210.

Compounds on the reference map, across all species
H2O; CO2; Pyruvate; Oxaloacetate; L-Alanine; L-Aspartate; Phosphoenolpyruvate; D-Fructose 6-phosphate; Glycerone phosphate; D-Ribose 5-phosphate; D-Glyceraldehyde 3-phosphate; (S)-Malate; 3-Phospho-D-glycerate; D-Ribulose 5-phosphate; D-Xylulose 5-phosphate; 3-Phospho-D-glyceroyl phosphate; D-Erythrose 4-phosphate; D-Fructose 1,6-bisphosphate; Sedoheptulose 1,7-bisphosphate; D-Ribulose 1,5-bisphosphate; Sedoheptulose 7-phosphate

Name of this pathway: Carbon fixation in photosynthetic organisms - Polynucleobacter wuianus
KEGG pathway pwu00710
Class: Metabolism > Energy metabolism

Related pathways
* Glycolysis / Gluconeogenesis; Phenylalanine, tyrosine and tryptophan biosynthesis; Glyoxylate and dicarboxylate metabolism; Other carbon fixation pathways
